glycolysis I (from glucose 6-phosphate) in Fistulifera solaris
Subsystem of 16bestgem Fistulifera solaris, a genome-scale metabolic model of Fistulifera solaris. It holds 11 reactions and 138 genes.

1. enolase (2PGADEHYDRAT-RXN)
   2-phospho-D-glycerate <=> phosphoenolpyruvate + H2O  (cytosol)
   Genes: (FisN_1Hu001 and FisN_14Lu182) or (FisN_17Hh295 and FisN_17Lh295) or (FisN_17Hh295 and FisN_1Hu001 and FisN_17Lh295 and FisN_14Lu182) or (FisN_31Lh007 and FisN_31Hh007)

2. pyruvate kinase (PEPDEPHOS-RXN)
   H+ + phosphoenolpyruvate + ADP => pyruvate + ATP  (cytosol)
   Genes: (FisN_8Hh397 and FisN_14Hh001 and FisN_14Lh001 and FisN_8Lh397) or (FisN_14Hh069 and FisN_14Lh069) or (FisN_17Hh080 and FisN_17Lh080) or (FisN_8Hh397 and FisN_8Lh397) or (FisN_14Lh001 and FisN_14Hh001) or (FisN_23Hh206 and FisN_1Lh190 and FisN_23Lh206 and FisN_1Hh190) or (FisN_13Hh050 and FisN_13Lh050)

3. probable phosphoglycerate mutase (3PGAREARR-RXN)
   2-phospho-D-glycerate <=> 3-phospho-D-glycerate  (cytosol)
   Genes: (FisN_5Lh469 and FisN_5Hh469) or (FisN_17Lh279 and FisN_17Hh279) or (FisN_29Hh065 and FisN_29Lh065) or (FisN_23Hh059 and FisN_23Lh059) or (FisN_2Lh533 and FisN_2Hh533) or (FisN_6Lh410 and FisN_6Hh410) or (FisN_1Lh314 and FisN_1Hh314) or (FisN_24Hh106 and FisN_24Lh106) or (FisN_27Lh126 and FisN_27Hh126)

4. phosphoglycerate kinase (PHOSGLYPHOS-RXN)
   3-phospho-D-glycerate + ATP <=> 3-phospho-D-glyceroyl phosphate + ADP  (cytosol)
   Genes: (FisN_15Lh283 and FisN_15Hh283) or (FisN_1Lh688 and FisN_1Hh688) or (FisN_16Lh011 and FisN_16Hh011) or (FisN_1Hh175 and FisN_1Lh175) or (FisN_7Lh394 and FisN_7Hh394) or (FisN_9Lu251) or (FisN_12Hh038 and FisN_12Lh038)

5. glyceraldehyde 3-phosphate dehydrogenase (GAPOXNPHOSPHN-RXN)
   D-glyceraldehyde 3-phosphate + phosphate + NAD+ <=> H+ + 3-phospho-D-glyceroyl phosphate + NADH  (cytosol)
   Genes: (FisN_7Hh354 and FisN_7Lh354) or (FisN_8Lu366) or (FisN_19Lh035 and FisN_19Hh035) or (FisN_29Hh013 and FisN_29Lh013) or (FisN_1Lh517 and FisN_1Hh517) or (FisN_8Lh128 and FisN_8Hh128) or (FisN_16Lh266 and FisN_16Hh266) or (FisN_11Hh034 and FisN_11Lu013 and FisN_11Hu012 and FisN_11Lh034) or (FisN_11Hh034 and FisN_28Lh020 and FisN_11Lh034 and FisN_28Hh020 and FisN_11Lu013 and FisN_1Lh347 and FisN_1Hh347 and FisN_11Hu012) or (FisN_8Lh128 and FisN_29Hh013 and FisN_8Hh128 and FisN_29Lh013)

6. 2,3-bisphosphoglycerate-dependent phosphoglycerate mutase (RXN-15513)
   2-phospho-D-glycerate <=> 3-phospho-D-glycerate  (cytosol)
   Genes: (FisN_24Hh106 and FisN_24Lh106) or (FisN_17Lh279 and FisN_17Hh279) or (FisN_5Lh469 and FisN_5Hh469) or (FisN_16Hh137 and FisN_16Lh137) or (FisN_1Lh314 and FisN_1Hh314) or (FisN_12Hh038 and FisN_12Lh038) or (FisN_2Lh533 and FisN_2Hh533) or (FisN_27Lh126 and FisN_18Hh157 and FisN_18Lh157 and FisN_27Hh126) or (FisN_23Hh059 and FisN_23Lh059) or (FisN_13Lh291 and FisN_13Hh291 and FisN_13Hh290 and FisN_13Lh290) or (FisN_6Lh410 and FisN_6Hh410) or (FisN_27Lh126 and FisN_27Hh126)

7. glucose-6-phosphate isomerase (PGLUCISOM-RXN)
   α-D-glucose 6-phosphate <=> β-D-fructofuranose 6-phosphate  (cytosol)
   Genes: (FisN_UnNu049 and FisN_12Hu384 and FisN_1Lh457 and FisN_1Hh457) or (FisN_1Lh246 and FisN_1Hh246) or (FisN_7Lh312 and FisN_7Hh312 and FisN_1Hh456 and FisN_1Lh456) or (FisN_7Hh312 and FisN_1Hh456 and FisN_UnNu049 and FisN_12Hu384 and FisN_1Hh457 and FisN_1Lh457 and FisN_7Lh312 and FisN_1Lh456) or (FisN_1Hh456 and FisN_1Lh456) or (FisN_1Lh457 and FisN_1Hh457) or (FisN_UnNu049 and FisN_12Hu384) or (FisN_21Hh270 and FisN_21Lh270) or (FisN_7Lh312 and FisN_7Hh312)

8. 6-phosphofructokinase 1 (6PFRUCTPHOS-RXN)
   ATP + β-D-fructofuranose 6-phosphate => H+ + ADP + β-D-fructofuranose 1,6-bisphosphate  (cytosol)
   Genes: (FisN_25Hh176 and FisN_25Lh014 and FisN_2Hh561 and FisN_25Lh176 and FisN_2Lh561 and FisN_25Hh014) or (FisN_13Lh380 and FisN_13Hh380) or (FisN_25Lh014 and FisN_2Lh561 and FisN_25Hh014 and FisN_2Hh561) or (FisN_22Lh137 and FisN_22Hh137)

9. fructose-bisphosphate aldolase, class I (F16ALDOLASE-RXN)
   β-D-fructofuranose 1,6-bisphosphate <=> glycerone phosphate + D-glyceraldehyde 3-phosphate  (cytosol)
   Genes: (FisN_10Hh410 and FisN_10Lh410 and FisN_1Lh002 and FisN_4Lh077 and FisN_1Hh002 and FisN_4Hh077) or (FisN_25Lh188 and FisN_25Hh188) or (FisN_3Lh223 and FisN_3Hh223) or (FisN_5Lh450 and FisN_5Hh450) or (FisN_16Lh094 and FisN_16Hh094) or (FisN_4Lh077 and FisN_4Hh077) or (FisN_3Lh468 and FisN_5Lh005 and FisN_3Hh468 and FisN_5Hh005) or (FisN_1Lh002 and FisN_1Hh002) or (FisN_3Hh429 and FisN_3Lh429) or (FisN_13Lh105) or (FisN_10Hh410 and FisN_10Lh410) or (FisN_10Hh086)

10. triosephosphate isomerase (TRIOSEPISOMERIZATION-RXN)
   D-glyceraldehyde 3-phosphate <=> glycerone phosphate  (cytosol)
   Genes: (FisN_8Lh128 and FisN_8Hh128) or (FisN_16Lh266 and FisN_16Hh266) or (FisN_28Hh020) or (FisN_11Hh034 and FisN_11Lu013 and FisN_11Hu012 and FisN_11Lh034) or (FisN_11Hh034 and FisN_28Lh020 and FisN_11Lh034 and FisN_28Hh020 and FisN_11Lu013 and FisN_1Lh347 and FisN_1Hh347 and FisN_11Hu012) or (FisN_1Lh688 and FisN_1Hh688)

11. fructose-1,6-bisphosphatase I (F16BDEPHOS-RXN)
   β-D-fructofuranose 1,6-bisphosphate + H2O => β-D-fructofuranose 6-phosphate + phosphate  (cytosol)
   Genes: (FisN_3Hh108 and FisN_3Lh108) or (FisN_3Lh427 and FisN_31Hh078 and FisN_3Hh428 and FisN_3Lh428 and FisN_3Hh427 and FisN_31Lh078) or (FisN_6Lh016 and FisN_6Hh016) or (FisN_3Lh426 and FisN_3Hh426) or (FisN_4Lh155 and FisN_4Hh155) or (FisN_3Lh427 and FisN_4Hh155 and FisN_31Hh078 and FisN_4Lh155 and FisN_3Hh428 and FisN_3Lh428 and FisN_3Hh427 and FisN_31Lh078) or (FisN_3Lh427 and FisN_3Hh427) or (FisN_31Hh078 and FisN_31Lh078) or (FisN_3Hh428 and FisN_3Lh428)

Genes: FisN_1Hu001, FisN_14Lu182, FisN_17Hh295, FisN_17Lh295, FisN_31Lh007, FisN_31Hh007, FisN_5Lh469, FisN_5Hh469, FisN_17Lh279, FisN_17Hh279, FisN_29Hh065, FisN_29Lh065, FisN_23Hh059, FisN_23Lh059, FisN_2Lh533, FisN_2Hh533, FisN_6Lh410, FisN_6Hh410, FisN_1Lh314, FisN_1Hh314, FisN_24Hh106, FisN_24Lh106, FisN_27Lh126, FisN_27Hh126, FisN_25Hh176, FisN_25Lh014, FisN_2Hh561, FisN_25Lh176, FisN_2Lh561, FisN_25Hh014, FisN_13Lh380, FisN_13Hh380, FisN_22Lh137, FisN_22Hh137, FisN_10Hh410, FisN_10Lh410, FisN_1Lh002, FisN_4Lh077, FisN_1Hh002, FisN_4Hh077, FisN_25Lh188, FisN_25Hh188, FisN_3Lh223, FisN_3Hh223, FisN_5Lh450, FisN_5Hh450, FisN_16Lh094, FisN_16Hh094, FisN_3Lh468, FisN_5Lh005, FisN_3Hh468, FisN_5Hh005, FisN_3Hh429, FisN_3Lh429, FisN_13Lh105, FisN_10Hh086, FisN_3Hh108, FisN_3Lh108, FisN_3Lh427, FisN_31Hh078, FisN_3Hh428, FisN_3Lh428, FisN_3Hh427, FisN_31Lh078, FisN_6Lh016, FisN_6Hh016, FisN_3Lh426, FisN_3Hh426, FisN_4Lh155, FisN_4Hh155, FisN_7Hh354, FisN_7Lh354, FisN_8Lu366, FisN_19Lh035, FisN_19Hh035, FisN_29Hh013, FisN_29Lh013, FisN_1Lh517, FisN_1Hh517, FisN_8Lh128, FisN_8Hh128, FisN_16Lh266, FisN_16Hh266, FisN_11Hh034, FisN_11Lu013, FisN_11Hu012, FisN_11Lh034, FisN_28Lh020, FisN_28Hh020, FisN_1Lh347, FisN_1Hh347, FisN_8Hh397, FisN_14Hh001, FisN_14Lh001, FisN_8Lh397, FisN_14Hh069, FisN_14Lh069, FisN_17Hh080, FisN_17Lh080, FisN_23Hh206, FisN_1Lh190, FisN_23Lh206, FisN_1Hh190, FisN_13Hh050, FisN_13Lh050, FisN_UnNu049, FisN_12Hu384, FisN_1Lh457, FisN_1Hh457, FisN_1Lh246, FisN_1Hh246, FisN_7Lh312, FisN_7Hh312, FisN_1Hh456, FisN_1Lh456, FisN_21Hh270, FisN_21Lh270, FisN_15Lh283, FisN_15Hh283, FisN_1Lh688, FisN_1Hh688, FisN_16Lh011, FisN_16Hh011, FisN_1Hh175, FisN_1Lh175, FisN_7Lh394, FisN_7Hh394, FisN_9Lu251, FisN_12Hh038, FisN_12Lh038, FisN_16Hh137, FisN_16Lh137, FisN_18Hh157, FisN_18Lh157, FisN_13Lh291, FisN_13Hh291, FisN_13Hh290, FisN_13Lh290